Organism: Spiroplasma sabaudiense Ar-1343. Proteins placed by automatic annotation (unreviewed entries).

Sub-pathway: D-glyceraldehyde 3-phosphate and acetaldehyde from 2-deoxy-alpha-D-ribose 1-phosphate
Step 2 of 2: deoxyribose-phosphate aldolase (EC 4.1.2.4). Genes: deoC (SSABA_v1c05240, W6AA94)
  2-deoxy-D-ribose 5-phosphate = D-glyceraldehyde 3-phosphate + acetaldehyde [RHEA:12821]

Pathway: 2-deoxy-D-ribose 1-phosphate degradation (carbohydrate degradation) in Spiroplasma sabaudiense Ar-1343.
